Valine, leucine, and isoleucine metabolism in Caecibacter massiliensis DSM 100188
Subsystem of AGORA2 Caecibacter massiliensis DSM 100188, a genome-scale metabolic model of Caecibacter massiliensis DSM 100188, version 2.01. It holds 14 reactions and 22 genes.

reaction | equation | compartment | EC | gene rule | PMID
(R)-2,3-Dihydroxy-3-methylpentanoate:NADP+ oxidoreductase | (R)-2,3-Dihydroxy-3-methylpentanoate + NADP+ <-> (R)-3-Hydroxy-3-methyl-2-oxopentanoate + H+ + NADPH | cytosol | 1.1.1.86 | BQ2660_RS06265 or BQ2660_RS05120 | -
dihydroxy-acid dehydratase (2,3-dihydroxy-3-methylbutanoate) | (R)-2,3-Dihydroxy-3-methylbutanoate -> 3-methyl-2-oxobutanoate + H2O | cytosol | 4.2.1.9 | BQ2660_RS06215 or BQ2660_RS06440 or BQ2660_RS07815 or BQ2660_RS06495 or BQ2660_RS06245 or BQ2660_RS06505 | -
3-methyl-2-oxobutanoate synthase | 3-Carboxy-3-hydroxy-4-methylpentanoate + CoA + H+ <-> 3-methyl-2-oxobutanoate + Acetyl-CoA + H2O | cytosol | 2.3.3.13, 4.1.3.12 | BQ2660_RS00120 | -
Dihydroxy-acid dehydratase (2,3-dihydroxy-3-methylpentanoate) | (R)-2,3-Dihydroxy-3-methylpentanoate -> 3-methyl-2-oxopentanoate + H2O | cytosol | 4.2.1.9 | BQ2660_RS06245 or BQ2660_RS06505 or BQ2660_RS06215 or BQ2660_RS06440 or BQ2660_RS07815 or BQ2660_RS06495 | -
(2R,3S)-3-methylmalate:NAD+ oxidoreductase | D-erythro-3-Methylmalate + NAD+ -> 2-Oxobutanoate + CO2 + NADH | cytosol | - | BQ2660_RS00105 | -
(S)-2-Aceto-2-hydroxybutanoate pyruvate-lyase (carboxylating) | 2-Oxobutanoate + Hydroxy ethyl Thiamin diphosphate <-> (S)-2-Aceto-2-hydroxybutanoate + Thiamine diphosphate | cytosol | 2.2.1.6 | (BQ2660_RS11515 or BQ2660_RS05115 or BQ2660_RS06260) and (BQ2660_RS05110 or BQ2660_RS06255) | -
pyruvatethiamin diphosphate acetaldehydetransferase | H+ + Pyruvate + Thiamine diphosphate -> CO2 + Hydroxy ethyl Thiamin diphosphate | cytosol | 2.2.1.6 | (BQ2660_RS11515 or BQ2660_RS05115 or BQ2660_RS06260) and (BQ2660_RS06255 or BQ2660_RS05110) | -
3-isopropylmalate dehydrogenase (EC 1.1.1.85) | 3-Carboxy-2-hydroxy-4-methylpentanoate + NAD+ <-> 3-Carboxy-4-methyl-2-oxopentanoate + H+ + NADH | cytosol | 1.1.1.85 | BQ2660_RS00105 | -
3-isopropylmalate dehydratase | 3-Carboxy-2-hydroxy-4-methylpentanoate <-> 2-Isopropylmaleate + H2O | cytosol | 4.2.1.33 | (BQ2660_RS00110 or BQ2660_RS05440) or ((BQ2660_RS05440 or BQ2660_RS00110) and (BQ2660_RS00115 or BQ2660_RS05445 or BQ2660_RS05430)) or (BQ2660_RS05430 or BQ2660_RS05445 or BQ2660_RS00115) | -
2-isopropylmalate hydratase | 2-Isopropylmaleate + H2O <-> 3-Carboxy-3-hydroxy-4-methylpentanoate | cytosol | 4.2.1.33 | (BQ2660_RS05440 or BQ2660_RS00110) or ((BQ2660_RS05430 or BQ2660_RS05445 or BQ2660_RS00115) and (BQ2660_RS00110 or BQ2660_RS05440)) or (BQ2660_RS00115 or BQ2660_RS05445 or BQ2660_RS05430) | -
ketol-acid reductoisomerase (2,3-dihydroxy-3-methylbutanoate) | (R)-2,3-Dihydroxy-3-methylbutanoate + NADP+ <-> (S)-2-Acetolactate + H+ + NADPH | cytosol | 1.1.1.86 | BQ2660_RS06265 or BQ2660_RS05120 | -
ketol-acid reductoisomerase (2,3-dihydroxy-3-methylbutanoate) | (R)-2,3-Dihydroxy-3-methylbutanoate + NADP+ <-> 2-Oxo-3-hydroxyisovalerate + H+ + NADPH | cytosol | 1.1.1.86 | BQ2660_RS06265 or BQ2660_RS05120 | -
2-Methylacetyl-CoA thiolase | 2-methylacetoacetyl-CoA(4-) + CoA -> Acetyl-CoA + Propanoyl-CoA | cytosol | 2.3.1.16 | BQ2660_RS00405 | -
Methylmalonyl Coenzyme A Decarboxylase | H+ + (S)-methylmalonyl-CoA(5-) -> CO2 + Propanoyl-CoA | cytosol | 4.1.1.9 | BQ2660_RS11485 | -